Spermidine biosynthesis in Thermomonas fusca

Class: Amine and polyamine biosynthesis. Proteins placed by automatic annotation (unreviewed entries).

Sub-pathway: spermidine from putrescine
Step 1 of 1: spermidine synthase (EC 2.5.1.16). Genes: speE (E5S66_00095, A0A5R9PHK1)
  S-adenosyl 3-(methylsulfanyl)propylamine + putrescine = S-methyl-5'-thioadenosine + spermidine + H(+) [RHEA:12721]
